A KEGG organism pathway
Organism: Candidatus Nitrosacidococcus tergens (Prokaryotes > Bacteria > other Gammaproteobacteria > Nitrosacidococcus)
The steps and any description are KEGG's general ones. This genome's genes are matched to them by orthology.
Only part of this genome's gene assignments is listed here.

## Genes
* mraY (NSCAC_1420): phospho-N-acetylmuramoyl-pentapeptide-transferase [K01000; EC 2.7.8.13]
* alr (NSCAC_0159): alanine racemase [K01775; EC 5.1.1.1]
* ddlB (NSCAC_1414): D-alanine-D-alanine ligase [K01921; EC 6.3.2.4]
* murF (NSCAC_1421): UDP-N-acetylmuramoyl-tripeptide--D-alanyl-D-alanine ligase [K01929; EC 6.3.2.10]
* murG (NSCAC_1417): UDP-N-acetylglucosamine--N-acetylmuramyl-(pentapeptide) pyrophosphoryl-undecaprenol N-acetylglucosamine transferase [K02563; EC 2.4.1.227]

Name of this pathway: Vancomycin resistance - Candidatus Nitrosacidococcus tergens
KEGG pathway ntg01502
Class: Human Diseases > Drug resistance: antimicrobial
